# HLA-C
Organism: Homo sapiens

Predicted complexes listed under this subunit:
1. HLA-C, ADGRF1, ADGRG6, PIGX [hu.MAP3]
2. MET, HLA-C, ADGRF1, NIPA1, ADGRG6, PIGX [hu.MAP3]